Fe-Mo cofactor biosynthesis in Geotoga petraea

Class: Cofactor biosynthesis. Proteins placed by automatic annotation (unreviewed entries).

Other members. Genes: SAMN04488588_1629 (A0A1G6NS88), SAMN04488588_1695 (A0A1G6P3S4)
